Organism: Rufibacter ruber. Proteins placed by automatic annotation (unreviewed entries).

Member: UDP-3-O-(3-hydroxymyristoyl)glucosamine N-acyltransferase (EC 2.3.1.191). Genes: lpxD (FHS90_000132, A0A839GIJ4)
  a UDP-3-O-[(3R)-3-hydroxyacyl]-alpha-D-glucosamine + a (3R)-hydroxyacyl-[ACP] = a UDP-2-N,3-O-bis[(3R)-3-hydroxyacyl]-alpha-D-glucosamine + holo-[ACP] + H(+) [RHEA:53836]

Pathway: LPS lipid A biosynthesis (bacterial outer membrane biogenesis) in Rufibacter ruber.
